Cytoskeleton organisation > actin and tubulin folding > Prefoldin co-chaperone complex > component PFD6
Coffea canephora, MapMan bin assignment (PLAZA 5.0)

Identifier: 20.3.2.6
Parent bin: Cytoskeleton organisation > actin and tubulin folding > Prefoldin co-chaperone complex

Genes assigned to this bin (1):
- Cc02_g37190
